Coenzyme A biosynthesis in Bifidobacterium cuniculi

Class: Cofactor biosynthesis. Proteins placed by automatic annotation (unreviewed entries).

Sub-pathway: CoA from (R)-pantothenate
Step 1 of 5: pantothenate kinase (EC 2.7.1.33). Genes: coaX (BCUN_1597, A0A087AL22)
  (R)-pantothenate + ATP = (R)-4'-phosphopantothenate + ADP + H(+) [RHEA:16373]
Step 4 of 5: pantetheine-phosphate adenylyltransferase (EC 2.7.7.3). Genes: coaD (BCUN_1153, A0A087AWS6)
  (R)-4'-phosphopantetheine + ATP + H(+) = 3'-dephospho-CoA + diphosphate [RHEA:19801]
Step 5 of 5: dephospho-CoA kinase (EC 2.7.1.24). Genes: coaE (BCUN_0321, A0A087B476)
  3'-dephospho-CoA + ATP = ADP + CoA + H(+) [RHEA:18245]
